Organism: Streptosporangium roseum DSM 43021. Proteins placed by automatic annotation (unreviewed entries).

Sub-pathway: UDP from UMP (UMPK route)
Step 1 of 1: UMP kinase (EC 2.7.4.22). Genes: pyrH (Sros_1865, D2AUJ1)
  UMP + ATP = UDP + ADP [RHEA:24400]

Sub-pathway: CTP from UDP
Step 2 of 2: CTP synthase (glutamine hydrolyzing) (EC 6.3.4.2). Genes: Sros_4529 (D2B1U2)
  UTP + L-glutamine + ATP + H2O = CTP + L-glutamate + ADP + phosphate + 2 H(+) [RHEA:26426]
Step 2 of 2: CTP synthase (glutamine hydrolyzing) (EC 6.3.4.2). Genes: pyrG (Sros_2990, D2B9T1)
  UTP + L-glutamine + ATP + H2O = CTP + L-glutamate + ADP + phosphate + 2 H(+) [RHEA:26426]
  UTP + NH4(+) + ATP = CTP + ADP + phosphate + 2 H(+) [RHEA:16597]
  L-glutamine + H2O = L-glutamate + NH4(+) [RHEA:15889]

Pathway: CTP biosynthesis via de novo pathway (pyrimidine metabolism) in Streptosporangium roseum DSM 43021.
